Organism: Brucella gallinifaecis. Proteins placed by automatic annotation (unreviewed entries).

Sub-pathway: protoheme from protoporphyrin-IX
Step 1 of 1: protoporphyrin ferrochelatase (EC 4.98.1.1); coproporphyrin ferrochelatase (EC 4.99.1.9). Genes: hemH (FHY56_02045, A0A502BVQ4)
  heme b + 2 H(+) = protoporphyrin IX + Fe(2+) [RHEA:22584]
  Fe-coproporphyrin III + 2 H(+) = coproporphyrin III + Fe(2+) [RHEA:49572]

Pathway: protoheme biosynthesis (porphyrin-containing compound metabolism) in Brucella gallinifaecis.
